# Cell cycle organisation > DNA replication > elongation > DNA-tracking platform > sliding clamp protein (PCNA)

Organism: Fragaria vesca
Source: MapMan bin assignment (PLAZA 5.0)

Genes assigned to this bin (3):
- FvH4_3g37710
- FvH4_4g13930
- FvH4_6g24870

Identifier: 13.2.3.4.1
Parent bin: Cell cycle organisation > DNA replication > elongation > DNA-tracking platform
